3-deoxy-D-manno-octulosonate biosynthesis in Pseudoleptotrichia goodfellowii F0264

Class: Carbohydrate biosynthesis. Proteins placed by automatic annotation (unreviewed entries).

Sub-pathway: 3-deoxy-D-manno-octulosonate from D-ribulose 5-phosphate
Step 2 of 3: 3-deoxy-8-phosphooctulonate synthase (EC 2.5.1.55). Genes: kdsA (HMPREF0554_1656, D0GLV0)
  D-arabinose 5-phosphate + phosphoenolpyruvate + H2O = 3-deoxy-alpha-D-manno-2-octulosonate-8-phosphate + phosphate [RHEA:14053]
